SapurV1A.0369s0230 targets
Salix purpurea, PlantRegMap

Method: promoter scan with the factor's binding motif, no further support

Genes with the motif in their promoter (350):
SapurV1A.0001s0470, SapurV1A.0001s1950, SapurV1A.0001s1990, SapurV1A.0002s0200, SapurV1A.0004s0310, SapurV1A.0004s0840, SapurV1A.0004s1070, SapurV1A.0005s0080, SapurV1A.0005s0280, SapurV1A.0005s1080, SapurV1A.0005s1390, SapurV1A.0006s0740, SapurV1A.0009s0350, SapurV1A.0009s1170, SapurV1A.0013s0310, SapurV1A.0013s0420, SapurV1A.0013s0660, SapurV1A.0014s0070, SapurV1A.0014s0580, SapurV1A.0014s0810, SapurV1A.0014s0900, SapurV1A.0015s0940, SapurV1A.0016s0720, SapurV1A.0016s1000, SapurV1A.0017s0040,
SapurV1A.0017s0720, SapurV1A.0017s1010, SapurV1A.0018s0280, SapurV1A.0019s1020, SapurV1A.0020s0720, SapurV1A.0021s0730, SapurV1A.0021s0960, SapurV1A.0022s0140, SapurV1A.0023s0100, SapurV1A.0023s0120, SapurV1A.0023s0350, SapurV1A.0024s0490, SapurV1A.0025s0430, SapurV1A.0027s0960, SapurV1A.0030s0020, SapurV1A.0034s0370, SapurV1A.0034s0680, SapurV1A.0038s0910, SapurV1A.0039s0630, SapurV1A.0040s0240, SapurV1A.0042s0430, SapurV1A.0043s0330, SapurV1A.0044s0660, SapurV1A.0045s0210, SapurV1A.0049s0330,
SapurV1A.0050s0270, SapurV1A.0052s0540, SapurV1A.0052s0840, SapurV1A.0053s0400, SapurV1A.0055s0060, SapurV1A.0057s0140, SapurV1A.0057s0220, SapurV1A.0058s0370, SapurV1A.0058s0440, SapurV1A.0059s0550, SapurV1A.0062s0310, SapurV1A.0063s0130, SapurV1A.0063s0370, SapurV1A.0063s0380, SapurV1A.0063s0390, SapurV1A.0065s0090, SapurV1A.0068s0130, SapurV1A.0068s0370, SapurV1A.0070s0900, SapurV1A.0071s0180, SapurV1A.0072s0290, SapurV1A.0080s0390, SapurV1A.0083s0530, SapurV1A.0084s0350, SapurV1A.0087s0100,
SapurV1A.0089s0610, SapurV1A.0092s0160, SapurV1A.0092s0450, SapurV1A.0092s0510, SapurV1A.0093s0170, SapurV1A.0093s0290, SapurV1A.0094s0120, SapurV1A.0095s0420, SapurV1A.0096s0120, SapurV1A.0099s0010, SapurV1A.0099s0040, SapurV1A.0099s0370, SapurV1A.0104s0270, SapurV1A.0105s0080, SapurV1A.0107s0380, SapurV1A.0107s0420, SapurV1A.0107s0430, SapurV1A.0112s0250, SapurV1A.0114s0370, SapurV1A.0117s0080, SapurV1A.0118s0340, SapurV1A.0118s0580, SapurV1A.0120s0430, SapurV1A.0124s0060, SapurV1A.0125s0560,
SapurV1A.0126s0390, SapurV1A.0129s0300, SapurV1A.0131s0100, SapurV1A.0132s0040, SapurV1A.0132s0080, SapurV1A.0133s0180, SapurV1A.0134s0340, SapurV1A.0135s0240, SapurV1A.0138s0130, SapurV1A.0144s0020, SapurV1A.0144s0260, SapurV1A.0147s0310, SapurV1A.0150s0020, SapurV1A.0150s0120, SapurV1A.0152s0380, SapurV1A.0154s0060, SapurV1A.0155s0300, SapurV1A.0158s0140, SapurV1A.0158s0400, SapurV1A.0163s0500, SapurV1A.0164s0360, SapurV1A.0167s0020, SapurV1A.0167s0440, SapurV1A.0170s0130, SapurV1A.0173s0140,
SapurV1A.0174s0190, SapurV1A.0175s0230, SapurV1A.0175s0250, SapurV1A.0179s0300, SapurV1A.0185s0120, SapurV1A.0186s0160, SapurV1A.0190s0010, SapurV1A.0195s0250, SapurV1A.0199s0250, SapurV1A.0203s0280, SapurV1A.0205s0240, SapurV1A.0214s0030, SapurV1A.0218s0520, SapurV1A.0221s0010, SapurV1A.0229s0200, SapurV1A.0232s0060, SapurV1A.0237s0060, SapurV1A.0237s0140, SapurV1A.0244s0230, SapurV1A.0248s0390, SapurV1A.0256s0180, SapurV1A.0258s0310, SapurV1A.0269s0210, SapurV1A.0272s0310, SapurV1A.0273s0050,
SapurV1A.0276s0240, SapurV1A.0286s0070, SapurV1A.0289s0390, SapurV1A.0296s0200, SapurV1A.0297s0190, SapurV1A.0301s0020, SapurV1A.0302s0120, SapurV1A.0308s0120, SapurV1A.0308s0270, SapurV1A.0311s0080, SapurV1A.0312s0140, SapurV1A.0315s0010, SapurV1A.0316s0030, SapurV1A.0316s0230, SapurV1A.0317s0070, SapurV1A.0317s0330, SapurV1A.0323s0140, SapurV1A.0327s0040, SapurV1A.0330s0210, SapurV1A.0346s0100, SapurV1A.0348s0050, SapurV1A.0349s0120, SapurV1A.0350s0250, SapurV1A.0352s0110, SapurV1A.0352s0210,
SapurV1A.0354s0030, SapurV1A.0354s0350, SapurV1A.0357s0140, SapurV1A.0364s0020, SapurV1A.0365s0120, SapurV1A.0366s0020, SapurV1A.0368s0350, SapurV1A.0373s0120, SapurV1A.0374s0220, SapurV1A.0378s0020, SapurV1A.0388s0150, SapurV1A.0389s0340, SapurV1A.0391s0030, SapurV1A.0396s0210, SapurV1A.0406s0220, SapurV1A.0410s0100, SapurV1A.0410s0120, SapurV1A.0412s0100, SapurV1A.0412s0170, SapurV1A.0435s0020, SapurV1A.0435s0160, SapurV1A.0446s0220, SapurV1A.0447s0050, SapurV1A.0447s0190, SapurV1A.0449s0330,
SapurV1A.0456s0010, SapurV1A.0458s0320, SapurV1A.0468s0060, SapurV1A.0469s0030, SapurV1A.0470s0210, SapurV1A.0470s0220, SapurV1A.0483s0170, SapurV1A.0485s0150, SapurV1A.0489s0210, SapurV1A.0498s0060, SapurV1A.0498s0280, SapurV1A.0515s0020, SapurV1A.0520s0100, SapurV1A.0522s0040, SapurV1A.0537s0260, SapurV1A.0542s0190, SapurV1A.0571s0030, SapurV1A.0580s0180, SapurV1A.0584s0020, SapurV1A.0587s0190, SapurV1A.0608s0130, SapurV1A.0612s0110, SapurV1A.0629s0040, SapurV1A.0633s0200, SapurV1A.0643s0040,
SapurV1A.0648s0100, SapurV1A.0653s0020, SapurV1A.0657s0060, SapurV1A.0659s0100, SapurV1A.0662s0010, SapurV1A.0665s0070, SapurV1A.0676s0120, SapurV1A.0677s0110, SapurV1A.0680s0130, SapurV1A.0705s0120, SapurV1A.0714s0020, SapurV1A.0719s0010, SapurV1A.0720s0060, SapurV1A.0723s0110, SapurV1A.0725s0100, SapurV1A.0727s0060, SapurV1A.0729s0020, SapurV1A.0731s0050, SapurV1A.0733s0010, SapurV1A.0740s0020, SapurV1A.0743s0060, SapurV1A.0779s0040, SapurV1A.0781s0050, SapurV1A.0784s0080, SapurV1A.0787s0040,
SapurV1A.0794s0160, SapurV1A.0802s0090, SapurV1A.0821s0030, SapurV1A.0825s0220, SapurV1A.0836s0110, SapurV1A.0838s0040, SapurV1A.0838s0070, SapurV1A.0842s0080, SapurV1A.0848s0030, SapurV1A.0858s0140, SapurV1A.0866s0110, SapurV1A.0875s0040, SapurV1A.0888s0020, SapurV1A.0888s0050, SapurV1A.0888s0130, SapurV1A.0899s0110, SapurV1A.0915s0110, SapurV1A.0948s0150, SapurV1A.0958s0030, SapurV1A.0963s0010, SapurV1A.0985s0110, SapurV1A.1023s0090, SapurV1A.1047s0030, SapurV1A.1076s0050, SapurV1A.1077s0050,
SapurV1A.1077s0060, SapurV1A.1085s0060, SapurV1A.1089s0050, SapurV1A.1105s0130, SapurV1A.1112s0050, SapurV1A.1130s0080, SapurV1A.1155s0050, SapurV1A.1161s0020, SapurV1A.1170s0030, SapurV1A.1171s0140, SapurV1A.1187s0040, SapurV1A.1187s0050, SapurV1A.1187s0060, SapurV1A.1187s0070, SapurV1A.1203s0040, SapurV1A.1238s0110, SapurV1A.1245s0040, SapurV1A.1297s0020, SapurV1A.1334s0040, SapurV1A.1349s0070, SapurV1A.1365s0110, SapurV1A.1409s0150, SapurV1A.1436s0040, SapurV1A.1449s0060, SapurV1A.1505s0030,
SapurV1A.1519s0050, SapurV1A.1521s0030, SapurV1A.1544s0020, SapurV1A.1571s0090, SapurV1A.1610s0010, SapurV1A.1610s0020, SapurV1A.1635s0020, SapurV1A.1683s0100, SapurV1A.1707s0010, SapurV1A.1732s0040, SapurV1A.1746s0020, SapurV1A.1853s0010, SapurV1A.1875s0010, SapurV1A.1886s0030, SapurV1A.1944s0030, SapurV1A.1952s0030, SapurV1A.1999s0010, SapurV1A.2002s0050, SapurV1A.2081s0010, SapurV1A.2107s0030, SapurV1A.2112s0020, SapurV1A.2180s0020, SapurV1A.2248s0020, SapurV1A.2320s0030, SapurV1A.2349s0020,
SapurV1A.2425s0030, SapurV1A.2595s0010, SapurV1A.2606s0020, SapurV1A.2722s0040, SapurV1A.2756s0030, SapurV1A.2806s0020, SapurV1A.2831s0010, SapurV1A.2857s0010, SapurV1A.3243s0010, SapurV1A.3272s0010, SapurV1A.3278s0010, SapurV1A.3394s0020, SapurV1A.3769s0010, SapurV1A.3778s0010, SapurV1A.3781s0010, SapurV1A.4118s0010, SapurV1A.4284s0010, SapurV1A.4287s0020, SapurV1A.4372s0010, SapurV1A.4389s0010, SapurV1A.4427s0010, SapurV1A.4861s0020, SapurV1A.5202s0010, SapurV1A.5931s0010, SapurV1A.6544s0010
